Lyases: phosphorus-oxygen lyases (EC 4.6) in the metabolic network seed_Opt99287_1 of Salmonella typhimurium (strain LT2 / SGSC1412 / ATCC 700720)

- 2-Phospho-4-(cytidine 5'-diphospho)-2-C-methyl-D-erythritol CMP-lyase (cyclizing) (rxn03910): CMP + 2-C-methyl-D-erythritol 2,4-cyclic diphosphate <=> 4-CDP-2-C-methyl-D-erythritol 2-phosphate [cytoplasm]. Genes: peg.2825. EC 4.6.1.12
